5-phospho-alpha-D-ribose 1-diphosphate biosynthesis in Mycobacterium botniense

Class: Metabolic intermediate biosynthesis. Proteins placed by automatic annotation (unreviewed entries).

Sub-pathway: 5-phospho-alpha-D-ribose 1-diphosphate from D-ribose 5-phosphate (route I)
Step 1 of 1: ribose-phosphate diphosphokinase (EC 2.7.6.1). Genes: prs (MBOT_22490, A0A7I9XYK0)
  D-ribose 5-phosphate + ATP = 5-phospho-alpha-D-ribose 1-diphosphate + AMP + H(+) [RHEA:15609]
